# RNA degradation - Methylotuvimicrobium alcaliphilum
KEGG pathway mah03018
Organism: Methylotuvimicrobium alcaliphilum (Prokaryotes > Bacteria > other Gammaproteobacteria > Methylotuvimicrobium)
The steps and any description are KEGG's general ones. This genome's genes are matched to them by orthology.
Class: Genetic Information Processing > Folding, sorting and degradation

The correct processing, quality control and turnover of cellular RNA molecules are critical to many aspects in the expression of genetic information. In eukaryotes, two major pathways of mRNA decay exist and both pathways are initiated by poly(A) shortening of the mRNA. In the 5' to 3' pathway, this is followed by decapping which then permits the 5' to 3' exonucleolytic degradation of transcripts. In the 3' to 5' pathway, the exosome, a large multisubunit complex, plays a key role. The exosome exists in archaeal cells, too. In bacteria, endoribonuclease E, a key enzyme involved in RNA decay and processing, organizes a protein complex called degradosome. RNase E or R interacts with the phosphate-dependent exoribonuclease polynucleotide phosphorylase, DEAD-box helicases, and additional factors in the RNA-degrading complex.

Genes
- MEALZ_1792: Putative (di)nucleoside polyphosphate hydrolase NudH-like [K08311; EC 3.6.1.-]
- rne (MEALZ_3117): Ribonuclease E (RNase E) [K08300; EC 3.1.26.12]
- rhlB (MEALZ_3960): ATP-dependent RNA helicase rhlB [K03732; EC 5.6.2.7]
- eno (MEALZ_1462): Enolase (2-phosphoglycerate dehydratase) (2-phospho-D-glycerate hydro-lyase) [K01689; EC 4.2.1.11]
- pnp (MEALZ_0937): Polyribonucleotide nucleotidyltransferase (Polynucleotide phosphorylase) (PNPase) [K00962; EC 2.7.7.8]
- rhlE (MEALZ_0542): ATP-dependent RNA helicase [K11927; EC 5.6.2.7]
- rhlE (MEALZ_0370): ATP-dependent RNA helicase [K11927; EC 5.6.2.7]
- rnr (MEALZ_1409): RNase R, 3'-5' exoribonuclease [K12573; EC 3.1.13.1]
- deaD (MEALZ_3031): Cold-shock DEAD box protein A homolog [K05592; EC 5.6.2.7]
- MEALZ_0606: conserved protein of unknown function [K03654; EC 5.6.2.4]
- recQ (MEALZ_2784): ATP-dependent DNA helicase RecQ [K03654; EC 5.6.2.4]
- rho (MEALZ_3962): transcription termination factor (ATP-dependent helicase rho) [K03628]
- dnaK (MEALZ_1879): chaperone protein DnaK [K04043]
- dnaK (MEALZ_0686): Chaperone protein dnaK [K04043]
- groL (MEALZ_1298): 60 kDa chaperonin (Protein Cpn60) (groEL protein) [K04077; EC 5.6.1.7]
- hfq (MEALZ_3063): protein Hfq [K03666]
- ppk (MEALZ_2833): polyphosphate kinase [K00937; EC 2.7.4.1]
- ppk (MEALZ_1625): polyphosphate kinase (Polyphosphoric acid kinase) (ATP-polyphosphate phosphotransferase) [K00937; EC 2.7.4.1]
- pcnB (MEALZ_0669): Poly(A) polymerase [K00970; EC 2.7.7.19]
